1,4-dihydroxy-2-naphthoate biosynthesis in Runella slithyformis DSM 19594

Class: Quinol/quinone metabolism. Proteins placed by automatic annotation (unreviewed entries).

Sub-pathway: 1,4-dihydroxy-2-naphthoate from chorismate
Step 2 of 7: 2-succinyl-5-enolpyruvyl-6-hydroxy-3-cyclohexene-1-carboxylic-acid synthase (EC 2.2.1.9). Genes: menD (Runsl_0174, A0A7U4E3Q3)
  isochorismate + 2-oxoglutarate + H(+) = 5-enolpyruvoyl-6-hydroxy-2-succinyl-cyclohex-3-ene-1-carboxylate + CO2 [RHEA:25593]
Step 6 of 7: 1,4-dihydroxy-2-naphthoyl-CoA synthase (EC 4.1.3.36). Genes: menB (Runsl_3729, A0A7U3ZMV2)
  2-succinylbenzoyl-CoA + H(+) = 1,4-dihydroxy-2-naphthoyl-CoA + H2O [RHEA:26562]
